A KEGG organism pathway
Organism: Alcaligenes parafaecalis HL2 (Prokaryotes > Bacteria > Betaproteobacteria > Burkholderiales)
Derived from the reference map by orthology, which does not show that the pathway is active here.
Only part of this genome's gene assignments is listed here.

[Reactions]
  4-Hydroxy-2-oxopentanoate => Pyruvate + Acetaldehyde. Acetaldehyde + Pyruvate <=> 4-Hydroxy-2-oxopentanoate (R00750, EC 4.1.3.39). Catalysed by 4-hydroxy 2-oxovalerate aldolase: dmpG (AB1Z35_07755).
  Toluate => cis-1,2-Dihydroxy-4-methylcyclohexa-3,5-diene-1-carboxylate. Toluate + Oxygen + NADH + H+ <=> cis-1,2-Dihydroxy-4-methylcyclohexa-3,5-diene-1-carboxylate + NAD+ (R05290, EC 1.14.12.-). Catalysed by benzoate/toluate 1,2-dioxygenase subunit beta: benB (AB1Z35_02780).
  o-Toluate => 1,2-Dihydroxy-6-methylcyclohexa-3,5-dienecarboxylate. o-Toluate + Oxygen + NADH + H+ <=> 1,2-Dihydroxy-6-methylcyclohexa-3,5-dienecarboxylate + NAD+ (R05428, EC 1.14.12.-). Catalysed by benzoate/toluate 1,2-dioxygenase subunit beta: benB.
  m-Methylbenzoate => 1,6-Dihydroxy-5-methylcyclohexa-2,4-dienecarboxylate. m-Methylbenzoate + NADH + Oxygen + H+ <=> 1,6-Dihydroxy-5-methylcyclohexa-2,4-dienecarboxylate + NAD+ (R05665, EC 1.14.12.-). Catalysed by benzoate/toluate 1,2-dioxygenase subunit beta: benB.
  Toluate => cis-1,2-Dihydroxy-4-methylcyclohexa-3,5-diene-1-carboxylate. Toluate + Oxygen + NADPH + H+ <=> cis-1,2-Dihydroxy-4-methylcyclohexa-3,5-diene-1-carboxylate + NADP+ (R05291, EC 1.14.12.-). Catalysed by benzoate/toluate 1,2-dioxygenase subunit beta: benB.

This pathway is Xylene degradation - Alcaligenes parafaecalis HL2.
KEGG pathway apar00622
Class: Metabolism > Xenobiotics biodegradation and metabolism
